One subsystem of ecModel_batch_improved (Yeast-Species-GEMs, ec_Tetrapisispora_phaffii_GEM), a genome-scale metabolic model of Tetrapisispora phaffii: 13 reactions and 8 genes.

- chorismate + L-glutamine -> 4-amino-4-deoxychorismate + L-glutamate in the cytoplasm. 4-amino-4-deoxychorismate synthase (EC 2.6.1.85), encoded by G8C0P6_TETPH.
- 7,8-dihydropteroate + ATP + L-glutamate + 0.042517 prot_G8BVZ7 -> ADP + dihydrofolic acid + H+ + phosphate in the cytoplasm. dihydrofolate synthase (No1), encoded by G8BVZ7_TETPH.
- dihydrofolic acid + H+ + NADPH -> NADP(+) + THF in the cytoplasm. dihydrofolate reductase (EC 1.5.1.3), encoded by G8BVS6_TETPH.
- ATP + L-glutamate + THF + 0.00013889 prot_G8BVS0 -> 5,6,7,8-tetrahydrofolyl-L-glutamic acid + ADP + H+ + phosphate in the cytoplasm. tetrahydrofolate:L-glutamate gamma-ligase (ADP-forming) (No1), encoded by G8BVS0_TETPH.
- 5,6,7,8-tetrahydrofolyl-L-glutamic acid + ADP + H+ + phosphate + 0.00013889 prot_G8BVS0 -> ATP + L-glutamate + THF in the cytoplasm. tetrahydrofolate:L-glutamate gamma-ligase (ADP-forming) (reversible) (No1), encoded by G8BVS0_TETPH.
- dihydrofolic acid + H+ + NADPH -> NADP(+) + THF in the mitochondrion. dihydrofolate reductase (EC 1.5.1.3), encoded by G8BVS6_TETPH.
- 7,8-dihydroneopterin -> 2-amino-6-(hydroxymethyl)-7,8-dihydropteridin-4-ol + glycolaldehyde in the mitochondrion. dihydroneopterin aldolase (EC 2.5.1.15, 2.7.6.3, 4.1.2.25), encoded by G8BQ16_TETPH.
- 2-amino-6-(hydroxymethyl)-7,8-dihydropteridin-4-ol + ATP -> (2-amino-4-hydroxy-7,8-dihydropteridin-6-yl)methyl trihydrogen diphosphate + AMP + H+ in the mitochondrion. 2-amino-4-hydroxy-6-hydroxymethyldihydropteridine diphosphokinase (EC 2.5.1.15, 2.7.6.3, 4.1.2.25), encoded by G8BQ16_TETPH.
- (2-amino-4-hydroxy-7,8-dihydropteridin-6-yl)methyl trihydrogen diphosphate + 4-aminobenzoate -> 7,8-dihydropteroate + diphosphate in the mitochondrion. dihydropteroate synthase (EC 2.5.1.15, 2.7.6.3, 4.1.2.25), encoded by G8BQ16_TETPH.
- 2-amino-6-(hydroxymethyl)-7,8-dihydropteridin-4-ol + 4-aminobenzoate -> 7,8-dihydropteroate + H2O in the mitochondrion. dihydropteroate synthase (EC 2.5.1.15, 2.7.6.3, 4.1.2.25), encoded by G8BQ16_TETPH.
- GTP + H2O -> 7,8-dihydroneopterin 3'-triphosphate + formate + H+ in the cytoplasm. GTP cyclohydrolase I (EC 3.5.4.16), encoded by G8C092_TETPH.
- 7,8-dihydroneopterin 3'-triphosphate + 3 H2O + 1.2346e-07 prot_G8C015 -> 7,8-dihydroneopterin + 2 H+ + 3 phosphate in the cytoplasm. alkaline phosphatase (dihydroneopterin) (No1), encoded by G8C015_TETPH.
- GTP + 3 H2O -> 2,5-diamino-4-hydroxy-6-(5-phosphoribosylamino)pyrimidine + diphosphate + formate + 2 H+ in the cytoplasm. GTP cyclohydrolase II (EC 3.5.4.25), encoded by G8C0J8_TETPH.

Genes: G8BQ16_TETPH, G8C0P6_TETPH, G8BVS6_TETPH, G8C092_TETPH, G8C0J8_TETPH, G8C015_TETPH, G8BVZ7_TETPH, G8BVS0_TETPH

Subsystem: Folate biosynthesis